Xylan degradation in Treponema bryantii

Class: Glycan degradation. Proteins placed by automatic annotation (unreviewed entries).

Other members. Genes: SAMN04487977_107114 (A0A1H9HQL1)
